RNA processing > RNA modification > N6-threonylcarbamoylation > KEOPS/EKC threonylcarbamoyl-AMP synthase complex
Carpinus fangiana, MapMan bin assignment (PLAZA 5.0)

Identifier: 16.5.2.2
Parent bin: RNA processing > RNA modification > N6-threonylcarbamoylation
Child terms with annotated genes: RNA processing > RNA modification > N6-threonylcarbamoylation > KEOPS/EKC threonylcarbamoyl-AMP synthase complex > component KAE1 (2); RNA processing > RNA modification > N6-threonylcarbamoylation > KEOPS/EKC threonylcarbamoyl-AMP synthase complex > component BUD32 (1); RNA processing > RNA modification > N6-threonylcarbamoylation > KEOPS/EKC threonylcarbamoyl-AMP synthase complex > component PCC1 (1)

RNA processing > RNA modification > N6-threonylcarbamoylation > KEOPS/EKC threonylcarbamoyl-AMP synthase complex > component KAE1 (2):
Cfa013247, Cfa023393

RNA processing > RNA modification > N6-threonylcarbamoylation > KEOPS/EKC threonylcarbamoyl-AMP synthase complex > component BUD32 (1):
Cfa006174

RNA processing > RNA modification > N6-threonylcarbamoylation > KEOPS/EKC threonylcarbamoyl-AMP synthase complex > component PCC1 (1):
Cfa016242
